Hexose metabolism in Roseiflexus castenholzii DSM 13941

Class: Carbohydrate metabolism. Proteins placed by automatic annotation (unreviewed entries).

Member: aldose 1-epimerase (EC 5.1.3.3). Genes: Rcas_3154 (A7NNR4)
  alpha-D-glucose = beta-D-glucose [RHEA:10264]
